Organism: Alteribacter keqinensis. Proteins placed by automatic annotation (unreviewed entries).

Sub-pathway: AMP from ADP
Step 1 of 1: adenylate kinase (EC 2.7.4.3). Genes: adk (EBO34_18840, A0A3M7TKV4)
  AMP + ATP = 2 ADP [RHEA:12973]

Sub-pathway: AMP from adenine
Step 1 of 1: adenine phosphoribosyltransferase (EC 2.4.2.7). Genes: apt (EBO34_01955, A0A3M7TUS4)
  AMP + diphosphate = 5-phospho-alpha-D-ribose 1-diphosphate + adenine [RHEA:16609]

Pathway: AMP biosynthesis via salvage pathway (purine metabolism) in Alteribacter keqinensis.
